Siroheme biosynthesis in Shewanella livingstonensis

Class: Porphyrin-containing compound metabolism. Proteins placed by automatic annotation (unreviewed entries).

Sub-pathway: sirohydrochlorin from precorrin-2
Step 1 of 1: precorrin-2 dehydrogenase (EC 1.3.1.76). Genes: EGC82_15300 (A0A3G8LYP8)
  precorrin-2 + NAD(+) = sirohydrochlorin + NADH + 2 H(+) [RHEA:15613]

Not placed at a step:
Other members. Genes: cobA (EGC82_05025, A0A3G8LRW8), cobA (EGC82_11400, A0A3G8LVY7), cobA (EGC82_13750, A0A3G8LXV6)
